Pyrimidine degradation in Actinopolyspora erythraea YIM 90600

Genome GCF_002263515.1 (Actinomycetota); 7 of 7 orthologous groups present.

- SsuD, Pyrimidine monooxygenase RutA (COG2141; EC 1.14.99.46): CDG81_RS00715 (WP_043569464.1, 297 aa), CDG81_RS06380 (WP_043577404.1, 275 aa), CDG81_RS10655 (WP_043573034.1, 369 aa), CDG81_RS12115 (WP_043573446.1, 362 aa), CDG81_RS12425 (WP_043573539.1, 329 aa), CDG81_RS12955 (WP_043574116.1, 332 aa), CDG81_RS13720 (WP_198319310.1, 326 aa), CDG81_RS15545 (WP_043574421.1, 348 aa), CDG81_RS16370 (WP_043574193.1, 315 aa), CDG81_RS21480 (WP_043570007.1, 366 aa), CDG81_RS24105 (WP_198319349.1, 142 aa), CDG81_RS24115 (WP_198319350.1, 99 aa), CDG81_RS24220 (WP_198319383.1, 107 aa), CDG81_RS24865 (WP_269768522.1, 180 aa)
  (1) uracil + FMNH2 + NADH + O2 = (Z)-3-ureidoacrylate + FMN + NAD(+) + H2O + H(+). (2) thymine + FMNH2 + NADH + O2 = (Z)-2-methylureidoacrylate + FMN + NAD(+) + H2O + H(+)
- PncA, Ureidoacrylate amidohydrolase (COG1335; EC 3.5.1.110): CDG81_RS16700 (WP_043578321.1, 185 aa)
  (1) (Z)-3-ureidoacrylate + H2O + H(+) = (Z)-3-aminoacrylate + NH4(+) + CO2. (2) (Z)-2-methylureidoacrylate + H2O + H(+) = (Z)-2-methylaminoacrylate + NH4(+) + CO2
- RidA, Enamine deaminase RidA (COG0251; EC 3.5.99.10): CDG81_RS01295 (WP_043569340.1, 155 aa), CDG81_RS09845 (WP_043571591.1, 128 aa)
  (1) 2-iminobutanoate + H2O = 2-oxobutanoate + NH4(+). (2) 2-iminopropanoate + H2O = pyruvate + NH4(+)
- NfnB, Malonic semialdehyde reductase (COG0778; EC 1.1.1.298): CDG81_RS00560 (WP_223207839.1, 259 aa), CDG81_RS00755 (WP_052427707.1, 179 aa), CDG81_RS01080 (WP_043569383.1, 195 aa), CDG81_RS03400 (WP_043576444.1, 226 aa), CDG81_RS04205 (WP_043575506.1, 447 aa)
  3-hydroxypropanoate + NADP(+) = 3-oxopropanoate + NADPH + H(+)
- YdfG, 3-hydroxy acid dehydrogenase (COG4221; 1.1.1.298;EC 1.1.1.381): CDG81_RS12570 (WP_052428152.1, 239 aa), CDG81_RS21005 (WP_052427783.1, 259 aa), CDG81_RS24345 (WP_043575708.1, 60 aa), CDG81_RS24610 (WP_216628643.1, 77 aa)
  3-hydroxypropanoate + NADP(+) = 3-oxopropanoate + NADPH + H(+); L-allo-threonine + NADP(+) = aminoacetone + CO2 + NADPH
- RutF, NADH-flavin reductase (COG1853; EC 1.5.1.42): CDG81_RS10650 (WP_043573032.1, 157 aa), CDG81_RS20595 (WP_084133819.1, 175 aa), CDG81_RS21365 (WP_052427773.1, 182 aa)
  FMNH2 + NAD(+) = FMN + NADH + 2 H(+)
- UraA, Xanthine/uracil permease (COG2233): CDG81_RS07780 (WP_043572050.1, 435 aa), CDG81_RS19600 (WP_154670699.1, 507 aa)
